Glycerophospholipid metabolism in Dysosmobacter welbionis

Class: Membrane lipid metabolism. Proteins placed by automatic annotation (unreviewed entries).

Member: glycerol-3-phosphate dehydrogenase [NAD(P)(+)] (EC 1.1.1.94); glycerol-3-phosphate dehydrogenase (NAD(+)) (EC 1.1.1.8). Genes: gpsA (EIO64_00950, A0A4D7AJQ7)
  sn-glycerol 3-phosphate + NAD(+) = dihydroxyacetone phosphate + NADH + H(+) [RHEA:11092]
  sn-glycerol 3-phosphate + NADP(+) = dihydroxyacetone phosphate + NADPH + H(+) [RHEA:11096]
